Pathway: Cornified envelope formation - Mucilaginibacter gossypii
KEGG pathway mgos04382
Organism: Mucilaginibacter gossypii (Prokaryotes > Bacteria > Bacteroidota > Mucilaginibacter)
Derived from the reference map by orthology, which does not show that the pathway is active here.
Class: Organismal Systems > Development and regeneration

Genes:
DIU38_002075: glycosyl hydrolase [K01201; EC 3.2.1.45]
DIU38_026685: glucan endo-1,6-beta-glucosidase [K01201; EC 3.2.1.45]
DIU38_026890: glucosylceramidase [K01201; EC 3.2.1.45]
hutH (DIU38_030890): histidine ammonia-lyase [K01745; EC 4.3.1.3]
